Cell wall organisation > pectin > rhamnogalacturonan I > biosynthesis > beta-1,4-galactosyltransferase
Aegilops tauschii, MapMan bin assignment (PLAZA 5.0)

Identifier: 21.3.2.1.3
Parent bin: Cell wall organisation > pectin > rhamnogalacturonan I > biosynthesis

Genes assigned to this bin (3):
- AET6Gv20700800
- AET7Gv20567400
- AET7Gv20964700
